L-lysine biosynthesis via DAP pathway in Methanothermobacter thermautotrophicus str. Delta H

Class: Amino-acid biosynthesis. Proteins placed by automatic annotation (unreviewed entries).

Sub-pathway: (S)-tetrahydrodipicolinate from L-aspartate
Step 1 of 4: aspartate kinase (EC 2.7.2.4). Genes: MTH_802 (O26893)
  L-aspartate + ATP = 4-phospho-L-aspartate + ADP [RHEA:23776]
